One subsystem of eciYali (ecModels, model), a genome-scale metabolic model of Yarrowia lipolytica CLIB122: 42 reactions and 35 genes.

1. alanyl-tRNA synthetase (No1)
   ATP + L-alanine + tRNA(Ala) + 2.3148e-06 prot_Q6CFS9 → AMP + diphosphate + Ala-tRNA(Ala)  (cytoplasm)
   Genes: YALI0B04180g

2. amidase (No1)
   4-guanidinobutanamide + H2O + 2.354e-05 prot_Q6C0M4 → 4-guanidinobutanoic acid + ammonium  (cytoplasm)
   Genes: YALI0F23441g

3. arginyl-tRNA synthetase (No1)
   ATP + L-arginine + tRNA(Arg) + 1.5518e-05 prot_Q6C5H6 → AMP + Arg-tRNA(Arg) + diphosphate  (cytoplasm)
   Genes: YALI0E17985g

4. arginyl-tRNA synthetase (No1)
   ATP [mitochondrion] + L-arginine [mitochondrion] + tRNA(Arg), mitchondrial [mitochondrion] + 1.5518e-05 prot_Q6C5H6 [cytoplasm] → AMP [mitochondrion] + Arg-tRNA(Arg) [mitochondrion] + diphosphate [mitochondrion]
   Genes: YALI0E17985g

5. Asparaginyl-tRNA synthetase (No1)
   ATP + L-asparagine + tRNA(Asn) + 2.7503e-05 prot_Q6C6Z7 → AMP + Asn-tRNA(Asn) + diphosphate  (cytoplasm)
   Genes: YALI0E05005g

6. asparaginyl-tRNA synthetase, miotchondrial (No1)
   ATP [mitochondrion] + L-asparagine [mitochondrion] + tRNA(Asn), mitchondrial [mitochondrion] + 2.7503e-05 prot_Q6C700 [cytoplasm] → AMP [mitochondrion] + diphosphate [mitochondrion] + Asn-tRNA(Asn) [mitochondrion]
   Genes: YALI0E04939g

7. Aspartyl-tRNA synthetase (No1)
   ATP + L-aspartate + tRNA(Asp) + 4.1459e-05 prot_Q6C868 → AMP + Asp-tRNA(Asp) + diphosphate  (cytoplasm)
   Genes: YALI0D22264g

8. Aspartyl-tRNA synthetase (No1)
   ATP [mitochondrion] + L-aspartate [mitochondrion] + tRNA(Asp), mitchondrial [mitochondrion] + 4.1459e-05 prot_Q6C0A5 [cytoplasm] → AMP [mitochondrion] + Asp-tRNA(Asp) [mitochondrion] + diphosphate [mitochondrion]
   Genes: YALI0F26433g

9. cysteinyl-tRNA synthetase (No1)
   ATP + L-cysteine + tRNA(Cys) + 2.6969e-05 prot_Q6C909 → AMP + Cys-tRNA(Cys) + diphosphate  (cytoplasm)
   Genes: YALI0D15268g

10. glutaminyl-tRNA synthetase (No1)
   ATP + L-glutamine + tRNA(Gln) + 8.6806e-05 prot_Q6CD53 → AMP + diphosphate + Gln-tRNA(Gln)  (cytoplasm)
   Genes: YALI0C03674g

11. glutamyl-tRNA synthetase (No1)
   ATP + L-glutamate + tRNA(Glu) + 0.00019984 prot_Q6C4A4 → AMP + diphosphate + Glu-tRNA(Glu)  (cytoplasm)
   Genes: YALI0E28468g

12. glutamyl-tRNA synthetase (No1)
   ATP [mitochondrion] + L-glutamate [mitochondrion] + tRNA(Glu), mitchondrial [mitochondrion] + 0.00019984 prot_Q6C5H9 [cytoplasm] → AMP [mitochondrion] + diphosphate [mitochondrion] + Glu-tRNA(Glu) [mitochondrion]
   Genes: YALI0E17919g

13. glycyl-tRNA synthetase (No1)
   ATP + L-glycine + tRNA(Gly) + 0.00038052 prot_Q6C5W5 → AMP + diphosphate + Gly-tRNA(Gly)  (cytoplasm)
   Genes: YALI0E14597g

14. histidyl-tRNA synthetase (No1)
   ATP + L-histidine + tRNA(His) + 6.9444e-06 prot_Q6C624 → AMP + diphosphate + His-tRNA(His)  (cytoplasm)
   Genes: YALI0E13123g

15. histidyl-tRNA synthetase (No1)
   ATP [mitochondrion] + L-histidine [mitochondrion] + tRNA(His), mitchondrial [mitochondrion] + 6.9444e-06 prot_Q6C624 [cytoplasm] → AMP [mitochondrion] + diphosphate [mitochondrion] + His-tRNA(His) [mitochondrion]
   Genes: YALI0E13123g

16. isoleucyl-tRNA synthetase (No1)
   ATP + L-isoleucine + tRNA(Ile) + 3.4549e-06 prot_Q6CIA2 → AMP + diphosphate + Ile-tRNA(Ile)  (cytoplasm)
   Genes: YALI0A00264g

17. isoleucyl-tRNA synthetase (No1)
   ATP [mitochondrion] + L-isoleucine [mitochondrion] + tRNA(Ile), mitchondrial [mitochondrion] + 3.4549e-06 prot_Q6CCB9 [cytoplasm] → AMP [mitochondrion] + diphosphate [mitochondrion] + Ile-tRNA(Ile) [mitochondrion]
   Genes: YALI0C10780g

18. leucyl-tRNA synthetase (No1)
   ATP + L-leucine + tRNA(Leu) + 7.4074e-06 prot_Q6C4Q2 → AMP + diphosphate + Leu-tRNA(Leu)  (cytoplasm)
   Genes: YALI0E24607g

19. leucyl-tRNA synthetase (No1)
   ATP [mitochondrion] + L-leucine [mitochondrion] + tRNA(Leu), mitchondrial [mitochondrion] + 7.4074e-06 prot_Q6C363 [cytoplasm] → AMP [mitochondrion] + diphosphate [mitochondrion] + Leu-tRNA(Leu) [mitochondrion]
   Genes: YALI0F02299g

20. lysyl-tRNA synthetase (No1)
   ATP + L-lysine + tRNA(Lys) + 6.0783e-06 prot_Q6C1H2 → AMP + diphosphate + Lys-tRNA(Lys)  (cytoplasm)
   Genes: YALI0F16291g

21. lysyl-tRNA synthetase (No1)
   ATP [mitochondrion] + L-lysine [mitochondrion] + tRNA(Lys), mitchondrial [mitochondrion] + 6.0783e-06 prot_Q6C814 [cytoplasm] → AMP [mitochondrion] + diphosphate [mitochondrion] + Lys-tRNA(Lys) [mitochondrion]
   Genes: YALI0D23639g

22. methionyl-tRNA synthetase (No1)
   ATP + L-methionine + tRNA(Met) + 0.00067751 prot_Q6BZY8 → AMP + diphosphate + Met-tRNA(Met)  (cytoplasm)
   Genes: YALI0F29843g

23. methionyl-tRNA synthetase (No1)
   ATP [mitochondrion] + L-methionine [mitochondrion] + tRNA(Met), mitchondrial [mitochondrion] + 0.00067751 prot_Q6CAE1 [cytoplasm] → AMP [mitochondrion] + diphosphate [mitochondrion] + Met-tRNA(Met) [mitochondrion]
   Genes: YALI0D03619g

24. methionyl-tRNA formyltransferase (No1)
   10-formyl-THF [mitochondrion] + Met-tRNA(Met) [mitochondrion] + 0.0021368 prot_Q6C2L5 [cytoplasm] → fMet-tRNA(fMet) [mitochondrion] + H+ [mitochondrion] + THF [mitochondrion]
   Genes: YALI0F06820g

25. phenylalanyl-tRNA synthetase (No1)
   ATP + L-phenylalanine + tRNA(Phe) + 4.6066e-07 prot_Q6C4X4 + 4.6066e-07 prot_Q6C8V7 → AMP + diphosphate + Phe-tRNA(Phe)  (cytoplasm)
   Genes: YALI0D16643g and YALI0E22979g

26. phenylalanyl-tRNA synthetase (No1)
   ATP [mitochondrion] + L-phenylalanine [mitochondrion] + tRNA(Phe), mitchondrial [mitochondrion] + 4.6066e-07 prot_Q6CBI1 [cytoplasm] → AMP [mitochondrion] + diphosphate [mitochondrion] + Phe-tRNA(Phe) [mitochondrion]
   Genes: YALI0C18535g

27. prolyl-tRNA synthetase (No1)
   ATP + L-proline + tRNA(Pro) + 4.9603e-05 prot_Q6C6Z6 → AMP + diphosphate + H+ + Pro-tRNA(Pro)  (cytoplasm)
   Genes: YALI0E05027g

28. seryl-tRNA synthetase (arm)
   ATP + L-serine + tRNA(Ser) → pmet_y000995  (cytoplasm)
   Genes: YALI0B05918g or YALI0F02629g

29. seryl-tRNA synthetase (No1)
   pmet_y000995 + 7.1225e-05 prot_Q6CFL2 → AMP + diphosphate + Ser-tRNA(Ser)  (cytoplasm)
   Genes: YALI0B05918g

30. seryl-tRNA synthetase (No2)
   pmet_y000995 + 7.1225e-05 prot_Q6C350 → AMP + diphosphate + Ser-tRNA(Ser)  (cytoplasm)
   Genes: YALI0F02629g

31. threonyl-tRNA synthetase (arm)
   ATP + L-threonine + tRNA(Thr) → pmet_y001042  (cytoplasm)
   Genes: YALI0A09427g or YALI0F11231g

32. threonyl-tRNA synthetase (No1)
   pmet_y001042 + 8.3668e-05 prot_Q6CHF9 → AMP + diphosphate + Thr-tRNA(Thr)  (cytoplasm)
   Genes: YALI0A09427g

33. threonyl-tRNA synthetase (No2)
   pmet_y001042 + 8.3668e-05 prot_Q6C234 → AMP + diphosphate + Thr-tRNA(Thr)  (cytoplasm)
   Genes: YALI0F11231g

34. threonyl-tRNA synthetase (arm)
   ATP + L-threonine + tRNA(Thr), mitchondrial → pmet_y001043  (mitochondrion)
   Genes: YALI0A09427g or YALI0F11231g

35. threonyl-tRNA synthetase (No1)
   8.3668e-05 prot_Q6CHF9 [cytoplasm] + pmet_y001043 [mitochondrion] → AMP [mitochondrion] + diphosphate [mitochondrion] + Thr-tRNA(Thr) [mitochondrion]
   Genes: YALI0A09427g

36. threonyl-tRNA synthetase (No2)
   8.3668e-05 prot_Q6C234 [cytoplasm] + pmet_y001043 [mitochondrion] → AMP [mitochondrion] + diphosphate [mitochondrion] + Thr-tRNA(Thr) [mitochondrion]
   Genes: YALI0F11231g

37. tryptophanyl-tRNA synthetase (No1)
   ATP + L-tryptophan + tRNA(Trp) + 0.00019841 prot_Q6CFA0 → AMP + diphosphate + Trp-tRNA(Trp)  (cytoplasm)
   Genes: YALI0B08943g

38. tryptophanyl-tRNA synthetase (No1)
   ATP [mitochondrion] + L-tryptophan [mitochondrion] + tRNA(Trp), mitchondrial [mitochondrion] + 0.00019841 prot_Q6CBI6 [cytoplasm] → AMP [mitochondrion] + diphosphate [mitochondrion] + Trp-tRNA(Trp) [mitochondrion]
   Genes: YALI0C18425g

39. tyrosyl-tRNA synthetase (No1)
   ATP + L-tyrosine + tRNA(Tyr) + 6.0386e-05 prot_Q6CBV3 → AMP + diphosphate + Tyr-tRNA(Tyr)  (cytoplasm)
   Genes: YALI0C15224g

40. tyrosyl-tRNA synthetase (No1)
   ATP [mitochondrion] + L-tyrosine [mitochondrion] + tRNA(Tyr), mitchondrial [mitochondrion] + 6.0386e-05 prot_Q6C474 [cytoplasm] → AMP [mitochondrion] + diphosphate [mitochondrion] + Tyr-tRNA(Tyr) [mitochondrion]
   Genes: YALI0E29139g

41. valyl-tRNA synthetase (No1)
   ATP + L-valine + tRNA(Val) + 5.5556e-06 prot_Q6C109 → AMP + diphosphate + Val-tRNA(Val)  (cytoplasm)
   Genes: YALI0F20218g

42. valyl-tRNA synthetase (No1)
   ATP [mitochondrion] + L-valine [mitochondrion] + tRNA(Val), mitchondrial [mitochondrion] + 5.5556e-06 prot_Q6C109 [cytoplasm] → AMP [mitochondrion] + diphosphate [mitochondrion] + Val-tRNA(Val) [mitochondrion]
   Genes: YALI0F20218g

Subsystem: Aminoacyl-tRNA biosynthesis